A KEGG organism pathway
Organism: Alcaligenes faecalis ZD02 (Prokaryotes > Bacteria > Betaproteobacteria > Alcaligenes)
The steps and any description are KEGG's general ones. This genome's genes are matched to them by orthology.

Reactions:
* Phosphoenolpyruvate <=> 3-Phosphonopyruvate (R00661, EC 5.4.2.9). Catalysed by phosphoenolpyruvate phosphomutase: UZ73_10460.
* Phosphonoacetaldehyde => Acetaldehyde. Phosphonoacetaldehyde + H2O <=> Acetaldehyde + Orthophosphate (R00747, EC 3.11.1.1). Catalysed by phosphonoacetaldehyde hydrolase: UZ73_01710, UZ73_14070.
* N-Monomethyl-2-aminoethylphosphonate => Phosphonoacetaldehyde. N-Monomethyl-2-aminoethylphosphonate + Oxygen + H2O <=> Phosphonoacetaldehyde + Methylamine + Hydrogen peroxide (R13384, EC 1.5.3.27). Catalysed by 2-(methylaminoethyl)phosphonate oxidase: UZ73_01720.
* 2-Aminoethylphosphonate => Phosphonoacetaldehyde. 2-Aminoethylphosphonate + Oxygen + H2O <=> Phosphonoacetaldehyde + Ammonia + Hydrogen peroxide (R13389, EC 1.5.3.27). Catalysed by 2-(methylaminoethyl)phosphonate oxidase: UZ73_01720.

The pathway described above: Phosphonate and phosphinate metabolism - Alcaligenes faecalis ZD02
KEGG pathway afa00440
Class: Metabolism > Metabolism of other amino acids
